Chorismate biosynthesis in Achromobacter insolitus

Class: Metabolic intermediate biosynthesis. Proteins placed by automatic annotation (unreviewed entries).

Sub-pathway: chorismate from D-erythrose 4-phosphate and phosphoenolpyruvate
Step 1 of 7: 3-deoxy-7-phosphoheptulonate synthase (EC 2.5.1.54). Genes: aroG_1 (LMG6000_00626, A0A6S7F060), aroG_2 (LMG6000_05764, A0A6S7FMF3)
  D-erythrose 4-phosphate + phosphoenolpyruvate + H2O = 7-phospho-2-dehydro-3-deoxy-D-arabino-heptonate + phosphate [RHEA:14717]
Step 2 of 7: 3-dehydroquinate synthase (EC 4.2.3.4). Genes: aroB (LMG6000_02755, A0A6S7F1A7)
  7-phospho-2-dehydro-3-deoxy-D-arabino-heptonate = 3-dehydroquinate + phosphate [RHEA:21968]
Step 3 of 7: 3-dehydroquinate dehydratase (EC 4.2.1.10). Genes: aroQ (LMG6000_03776, A0A6S7F3S6), aroQ1 (LMG6000_04598, A0A6S7FIJ7)
  3-dehydroquinate = 3-dehydroshikimate + H2O [RHEA:21096]
Step 4 of 7: shikimate dehydrogenase (NADP(+)) (EC 1.1.1.25). Genes: aroE_2 (LMG6000_04609, A0A6S7F665)
  shikimate + NADP(+) = 3-dehydroshikimate + NADPH + H(+) [RHEA:17737]
Step 5 of 7: shikimate kinase (EC 2.7.1.71). Genes: aroK_1 (LMG6000_01798, A0A6S7EZN0), aroK_2 (LMG6000_02754, A0A6S7F6M9)
  shikimate + ATP = 3-phosphoshikimate + ADP + H(+) [RHEA:13121]
Step 6 of 7: 3-phosphoshikimate 1-carboxyvinyltransferase (EC 2.5.1.19). Genes: aroA (LMG6000_05493, A0A6S7F8C5)
  3-phosphoshikimate + phosphoenolpyruvate = 5-O-(1-carboxyvinyl)-3-phosphoshikimate + phosphate [RHEA:21256]
Step 7 of 7: chorismate synthase (EC 4.2.3.5). Genes: aroC (LMG6000_06738, A0A6S7FC30)
  5-O-(1-carboxyvinyl)-3-phosphoshikimate = chorismate + phosphate [RHEA:21020]
